One subsystem of Gut microbiome atlas model msp_1353, a genome-scale metabolic model of unclassified Clostridium (metagenomic species pangenome msp_1353): 20 reactions.
The model file names no subsystems; reactions are grouped by the subsystem or pathway that their identifiers have in BiGG, VMH, KEGG or MetaCyc, so a group may be only a fragment of its pathway.

1. UDPglucose 4-epimerase, EC 5.1.3.2
   UDP-glucose <-> UDP-galactose  (cytosol)

2. UDP-D-galactopyranose furanomutase, EC 5.4.99.9
   UDP-galactose <-> UDP-D-galacto-1,4-furanose  (cytosol)

3. UDPglucose:alpha-D-galactose-1-phosphate uridylyltransferase, EC 2.7.7.12
   UDP-glucose + D-Galactose 1-phosphate <-> UDP-galactose + Glucose-1-phosphate  (cytosol)

4. Galactosylglycerol galactohydrolase, EC 3.2.1.22
   H2O + Galactosylglycerol -> Glycerol + Galactose  (cytosol)

5. ATP:D-galactose 1-phosphotransferase, EC 2.7.1.6
   ATP + Galactose -> ADP + D-Galactose 1-phosphate  (cytosol)

6. 1-alpha-D-Galactosyl-myo-inositol galactohydrolase, EC 3.2.1.22
   H2O + Galactinol -> Galactose + L-Inositol  (cytosol)

7. Epimelibiose galactohydrolase, EC 3.2.1.22
   H2O + Epimelibiose -> Galactose + D-Mannose  (cytosol)

8. Melibiitol galactohydrolase, EC 3.2.1.22
   H2O + Melibiitol -> Galactose + Sorbitol  (cytosol)

9. ATP:D-tagatose-6-phosphate 1-phosphotransferase, EC 2.7.1.11, 2.7.1.144, 2.7.1.145, 2.7.1.56
   ATP + D-Tagatose 6-phosphate -> ADP + D-Tagatose 1,6-biphosphate  (cytosol)

10. D-Tagatose 1,6-bisphosphate triosephosphate lyase, EC 4.1.2.40
   D-Tagatose 1,6-biphosphate <-> Glycerone-phosphate + Glyceraldehyde3-phosphate  (cytosol)

11. ITP:D-Tagatose 6-phosphate 1-phosphotransferase, EC 2.7.1.11
   ITP + D-Tagatose 6-phosphate <-> IDP + D-Tagatose 1,6-biphosphate  (cytosol)

12. CTP:D-Tagatose 6-phosphate 1-phosphotransferase, EC 2.7.1.11
   CTP + D-Tagatose 6-phosphate -> CDP + D-Tagatose 1,6-biphosphate  (cytosol)

13. UTP:D-Tagatose 6-phosphate 1-phosphotransferase, EC 2.7.1.11
   UTP + D-Tagatose 6-phosphate -> UDP + D-Tagatose 1,6-biphosphate  (cytosol)

14. a-galactosidase (stachyose), EC 3.2.1.22
   H2O + Stachyose -> Galactose + Melitose  (cytosol)

15. Raffinose galactohydrolase, EC 3.2.1.22
   H2O + Melitose -> Sucrose + Galactose  (cytosol)

16. alpha-D-Glucoside glucohydrolase, EC 3.2.1.20, 3.2.1.26, 3.2.1.48
   H2O + Sucrose -> D-Glucose + D-Fructose  (cytosol)

17. Raffinose fructohydrolase, EC 3.2.1.26
   H2O + Melitose -> D-Fructose + Melibiose  (cytosol)

18. alpha-D-Glucoside glucohydrolase, EC 3.2.1.20, 3.2.1.22
   H2O + Melibiose -> D-Glucose + Galactose  (cytosol)

19. Stachyose fructohydrolase, EC 3.2.1.26
   H2O + Stachyose -> D-Fructose + Manninotriose  (cytosol)

20. rxn03838, EC 3.2.1.22
   H2O + Manninotriose -> Galactose + Melibiose  (cytosol)

Subsystem: Galactose metabolism